Organism: Candidatus Eisenbacteria bacterium, genome GCA_020349905.1 (Other_Bacteria); 6 of 13 orthologous groups of one pathway present.

- PanB, Ketopantoate hydroxymethyltransferase (COG0413; EC 2.1.2.11): JSW03_05030 (UCF79607.1, 271 aa)
- GadA, Aspartate 1-decarboxylase (COG0076; EC 4.1.1.11): JSW03_10145 (UCF79884.1, 471 aa)
- PanC, Pantothenate synthetase (pantoate--beta-alanine ligase, AMP-forming) (COG0414; EC 6.3.2.1): JSW03_05035 (UCF79608.1, 281 aa)
- CoaBC, Phosphopantothenoylcysteine synthetase (COG0452; EC 4.1.1.36;EC 6.3.2.5): JSW03_10415 (UCF78479.1, 415 aa)
- CoaD, Phosphopantetheine adenylyltransferase (COG0669; EC 2.7.7.3): JSW03_01050 (UCF78896.1, 163 aa)
- CoaE, Dephospho-CoA kinase (COG0237; EC 2.7.1.24): JSW03_11245 (UCF78633.1, 215 aa)
Not found in this genome: PanE (COG1893), PanD (COG0853), aPPS (COG1701), CoaA (COG1072), PanK (COG5146), PoK (COG1829), CAB4 (COG1019)

Pathway or system: Pantothenate/CoA biosynthesis.
